Teichoic acid biosynthesis - Candidatus Odyssella acanthamoebae
KEGG pathway paca00552
Organism: Candidatus Odyssella acanthamoebae (Prokaryotes > Bacteria > Alphaproteobacteria > Odyssella)
The steps and any description are KEGG's general ones. This genome's genes are matched to them by orthology.
Class: Metabolism > Glycan biosynthesis and metabolism

[Reactions]
  di-trans,poly-cis-Undecaprenyl diphosphate => di-trans,poly-cis-Undecaprenyl phosphate. di-trans,poly-cis-Undecaprenyl diphosphate + H2O <=> di-trans,poly-cis-Undecaprenyl phosphate + Orthophosphate (R05627, EC 3.6.1.27). Catalysed by undecaprenyl-diphosphatase: ID47_04205.
